Hydrogen sulfide biosynthesis in Fluviibacter phosphoraccumulans

Class: Sulfur metabolism. Proteins placed by automatic annotation (unreviewed entries).

Sub-pathway: sulfite from sulfate
Step 2 of 3: adenylyl-sulfate kinase (EC 2.7.1.25). Genes: cysC1 (ICHIAU1_19020, A0A7R6R7Y6)
  adenosine 5'-phosphosulfate + ATP = 3'-phosphoadenylyl sulfate + ADP + H(+) [RHEA:24152]
